One subsystem of 16bestgem Pylaiella littoralis, a genome-scale metabolic model of Pylaiella littoralis: 6 reactions and 5 genes.

1. Chorismate hydroxymutase
   chorismate <=> isochorismate  (cytosol)
   Genes: (P_littoralis_Contig271_14_104) or (P_littoralis_Contig349_47_2)

2. 2-succinyl-5-enolpyruvyl-6-hydroxy-3-cyclohexene-1-carboxylate
   H+ + isochorismate + 2-oxoglutarate => 2-succinyl-5-enolpyruvoyl-6-hydroxy-3-cyclohexene-1-carboxylate + CO2  (cytosol)
   Genes: P_littoralis_Contig271_14_104

3. 2-succinyl-6-hydroxy-2,4-cyclohexadiene-1-carboxylate synthase
   2-succinyl-5-enolpyruvoyl-6-hydroxy-3-cyclohexene-1-carboxylate => (1R,6R)-6-hydroxy-2-succinylcyclohexa-2,4-diene-1-carboxylate + pyruvate  (cytosol)
   Genes: P_littoralis_Contig271_14_104

4. O-succinylbenzoate-CoA synthase
   (1R,6R)-6-hydroxy-2-succinylcyclohexa-2,4-diene-1-carboxylate => 2-succinylbenzoate + H2O  (cytosol)
   Genes: P_littoralis_Contig271_14_104

5. O-Succinylbenzoate:CoA ligase (AMP-forming)
   2-succinylbenzoate + CoA + ATP => 4-(2'-carboxyphenyl)-4-oxobutyryl-CoA + AMP + diphosphate  (cytosol)
   Genes: P_littoralis_Contig43_21_3

6. rxn05024
   H+ + 4-(2'-carboxyphenyl)-4-oxobutyryl-CoA => 1,4-dihydroxy-2-naphthoyl-CoA + H2O  (cytosol)
   Genes: (P_littoralis_Contig1067_16_1) or (P_littoralis_Contig35_32_5)

Genes: P_littoralis_Contig271_14_104, P_littoralis_Contig349_47_2, P_littoralis_Contig1067_16_1, P_littoralis_Contig35_32_5, P_littoralis_Contig43_21_3

Subsystem: 2-carboxy-1,4-naphthoquinol biosynthesis